Organism: Arthrobacter ulcerisalmonis. Proteins placed by automatic annotation (unreviewed entries).

Sub-pathway: UDP from UMP (UMPK route)
Step 1 of 1: UMP kinase (EC 2.7.4.22). Genes: pyrH (PSET11_02497, A0A3P5X6E5)
  UMP + ATP = UDP + ADP [RHEA:24400]

Sub-pathway: CTP from UDP
Step 2 of 2: CTP synthase (glutamine hydrolyzing) (EC 6.3.4.2). Genes: pyrG (PSET11_03100, A0A3P5XDG7)
  UTP + L-glutamine + ATP + H2O = CTP + L-glutamate + ADP + phosphate + 2 H(+) [RHEA:26426]
  L-glutamine + H2O = L-glutamate + NH4(+) [RHEA:15889]
  UTP + NH4(+) + ATP = CTP + ADP + phosphate + 2 H(+) [RHEA:16597]

Pathway: CTP biosynthesis via de novo pathway (pyrimidine metabolism) in Arthrobacter ulcerisalmonis.
